FMN biosynthesis in Leptospira saintgironsiae

Class: Cofactor biosynthesis. Proteins placed by automatic annotation (unreviewed entries).

Sub-pathway: FMN from riboflavin (ATP route)
Step 1 of 1: riboflavin kinase (EC 2.7.1.26); FAD synthase (EC 2.7.7.2). Genes: ribF (CH362_04715, A0A2M9YHN3)
  riboflavin + ATP = FMN + ADP + H(+) [RHEA:14357]
  FMN + ATP + H(+) = FAD + diphosphate [RHEA:17237]
